7-cyano-7-deazaguanine biosynthesis in Candidatus Thiodictyon syntrophicum

Class: Purine metabolism. Proteins placed by automatic annotation (unreviewed entries).

Member: 6-carboxytetrahydropterin synthase (EC 4.1.2.50). Genes: THSYN_01050 (A0A2K8U3R0), THSYN_30335 (A0A2K8UI13)
  7,8-dihydroneopterin 3'-triphosphate + H2O = 6-carboxy-5,6,7,8-tetrahydropterin + triphosphate + acetaldehyde + 2 H(+) [RHEA:27966]
Member: 7-carboxy-7-deazaguanine synthase (EC 4.3.99.3). Genes: queE (THSYN_01045, A0A2K8U269)
  6-carboxy-5,6,7,8-tetrahydropterin + H(+) = 7-carboxy-7-carbaguanine + NH4(+) [RHEA:27974]
Member: 7-cyano-7-deazaguanine synthase (EC 6.3.4.20). Genes: queC (THSYN_01055, A0A2K8U277)
  7-carboxy-7-carbaguanine + NH4(+) + 2 ATP = 7-cyano-7-carbaguanine + 2 AMP + 2 diphosphate + 2 H(+) [RHEA:27982]
